Pathway: Viral life cycle - HIV-1 - Candidatus Formimonas warabiya
KEGG pathway fwa03250
Organism: Candidatus Formimonas warabiya (Prokaryotes > Bacteria > Clostridia > Formimonas)
Genes are placed on KEGG's reference pathway by orthology. The organism may not use every step.
Class: Genetic Information Processing > Information processing in viruses

## Genes
  DCMF_26995: hypothetical protein [K03767; EC 5.2.1.8]
